Clusters of the STRING functional association network
Organism: Fusarium kuroshium

Mixed, incl. Fatty acid beta-oxidation, and Ketone body metabolism: CDV36_016180 (Cytochrome b5 heme-binding domain-containing protein); CDV36_015717 (3-hydroxy-3-methylglutaryl coenzyme A synthase); CDV36_015761 (Uncharacterized protein); CDV36_015569 (Fungal_trans domain-containing protein); CDV36_014588 (Fungal_trans domain-containing protein); CDV36_014450 (Uncharacterized protein); CDV36_013761 (Uncharacterized protein); CDV36_013905 (ETF domain-containing protein); CDV36_013122 (Uncharacterized protein); CDV36_012433 (Uncharacterized protein); CDV36_012007 (Uncharacterized protein); CDV36_012039 (AMP-binding domain-containing protein); CDV36_011159 (Uncharacterized protein); CDV36_011091 (Uncharacterized protein); CDV36_011156 (Succinyl-CoA:3-ketoacid-coenzyme A transferase); CDV36_011162 (MFS domain-containing protein); CDV36_010365 (Electron transfer flavoprotein-ubiquinone oxidoreductase); CDV36_010177 (Uncharacterized protein); CDV36_008998 (Uncharacterized protein); CDV36_009101 (Uncharacterized protein); CDV36_008475 (Uncharacterized protein); CDV36_007484 (Uncharacterized protein); CDV36_007460 (Uncharacterized protein); CDV36_006573 (ETF domain-containing protein); CDV36_006422 (Uncharacterized protein); CDV36_006379 (Uncharacterized protein); CDV36_006037 (Uncharacterized protein); CDV36_006234 (Uncharacterized protein); CDV36_005780 (Uncharacterized protein); CDV36_005558 (Uncharacterized protein); CDV36_004039 (Pyruvate carboxyltransferase domain-containing protein); CDV36_003808 (Uncharacterized protein); CDV36_004041 (Uncharacterized protein); CDV36_003539 (3-hydroxy-3-methylglutaryl coenzyme A synthase); CDV36_003544 (Uncharacterized protein); CDV36_003554 (Uncharacterized protein); CDV36_002437 (Uncharacterized protein); CDV36_001901 (Uncharacterized protein); CDV36_001769 (Uncharacterized protein); CDV36_002154 (Uncharacterized protein); CDV36_001633 (Uncharacterized protein); CDV36_001529 (Succinyl-CoA:3-ketoacid-coenzyme A transferase); CDV36_001469 (Uncharacterized protein); CDV36_001692 (Acyl-CoA_dh_2 domain-containing protein); CDV36_001468 (Fungal_trans domain-containing protein); CDV36_001008 (Uncharacterized protein); CDV36_001019 (Nitroalkane oxidase); CDV36_000792 (Pyruvate carboxyltransferase domain-containing protein); CDV36_000757 (Carn_acyltransf domain-containing protein); CDV36_000495 (Uncharacterized protein); CDV36_000467 (Uncharacterized protein); CDV36_000252 (Uncharacterized protein); CDV36_000056 (Uncharacterized protein); CDV36_000343 (Succinyl-CoA:3-ketoacid-coenzyme A transferase)
Acyl-CoA dehydrogenase-like, C-terminal, and Beta oxidation of butanoyl-CoA to acetyl-CoA: CDV36_016180 (Cytochrome b5 heme-binding domain-containing protein); CDV36_015761 (Uncharacterized protein); CDV36_015569 (Fungal_trans domain-containing protein); CDV36_014588 (Fungal_trans domain-containing protein); CDV36_014450 (Uncharacterized protein); CDV36_013761 (Uncharacterized protein); CDV36_013905 (ETF domain-containing protein); CDV36_013122 (Uncharacterized protein); CDV36_012433 (Uncharacterized protein); CDV36_011091 (Uncharacterized protein); CDV36_011162 (MFS domain-containing protein); CDV36_010365 (Electron transfer flavoprotein-ubiquinone oxidoreductase); CDV36_010177 (Uncharacterized protein); CDV36_008475 (Uncharacterized protein); CDV36_007484 (Uncharacterized protein); CDV36_006573 (ETF domain-containing protein); CDV36_006422 (Uncharacterized protein); CDV36_006037 (Uncharacterized protein); CDV36_006234 (Uncharacterized protein); CDV36_005558 (Uncharacterized protein); CDV36_003808 (Uncharacterized protein); CDV36_004041 (Uncharacterized protein); CDV36_003544 (Uncharacterized protein); CDV36_003554 (Uncharacterized protein); CDV36_001901 (Uncharacterized protein); CDV36_001769 (Uncharacterized protein); CDV36_001633 (Uncharacterized protein); CDV36_001469 (Uncharacterized protein); CDV36_001692 (Acyl-CoA_dh_2 domain-containing protein); CDV36_001468 (Fungal_trans domain-containing protein); CDV36_001008 (Uncharacterized protein); CDV36_001019 (Nitroalkane oxidase); CDV36_000757 (Carn_acyltransf domain-containing protein); CDV36_000467 (Uncharacterized protein); CDV36_000252 (Uncharacterized protein); CDV36_000056 (Uncharacterized protein)
Acyl-CoA dehydrogenase, C-terminal domain, and Beta oxidation of butanoyl-CoA to acetyl-CoA: CDV36_014588 (Fungal_trans domain-containing protein); CDV36_013761 (Uncharacterized protein); CDV36_013122 (Uncharacterized protein); CDV36_011091 (Uncharacterized protein); CDV36_010177 (Uncharacterized protein); CDV36_008475 (Uncharacterized protein); CDV36_007484 (Uncharacterized protein); CDV36_006422 (Uncharacterized protein); CDV36_006037 (Uncharacterized protein); CDV36_006234 (Uncharacterized protein); CDV36_005558 (Uncharacterized protein); CDV36_003544 (Uncharacterized protein); CDV36_001901 (Uncharacterized protein); CDV36_001633 (Uncharacterized protein); CDV36_001469 (Uncharacterized protein); CDV36_001468 (Fungal_trans domain-containing protein); CDV36_000252 (Uncharacterized protein)
Acyl-CoA dehydrogenase, C-terminal domain, and Beta oxidation of butanoyl-CoA to acetyl-CoA: CDV36_013761 (Uncharacterized protein); CDV36_013122 (Uncharacterized protein); CDV36_010177 (Uncharacterized protein); CDV36_008475 (Uncharacterized protein); CDV36_007484 (Uncharacterized protein); CDV36_006422 (Uncharacterized protein); CDV36_006037 (Uncharacterized protein); CDV36_005558 (Uncharacterized protein); CDV36_003544 (Uncharacterized protein); CDV36_001633 (Uncharacterized protein); CDV36_001469 (Uncharacterized protein); CDV36_000252 (Uncharacterized protein)
Enoyl-CoA hydratase/isomerase, conserved site, and Acyl-CoA dehydrogenase, conserved site: CDV36_013761 (Uncharacterized protein); CDV36_013122 (Uncharacterized protein); CDV36_008475 (Uncharacterized protein); CDV36_006037 (Uncharacterized protein); CDV36_001633 (Uncharacterized protein); CDV36_000252 (Uncharacterized protein)
Mixed, incl. Acyl-CoA dehydrogenase-like, C-terminal, and Electron transfer flavoprotein, alpha/beta-subunit, N-terminal: CDV36_016180 (Cytochrome b5 heme-binding domain-containing protein); CDV36_015761 (Uncharacterized protein); CDV36_015569 (Fungal_trans domain-containing protein); CDV36_014450 (Uncharacterized protein); CDV36_013905 (ETF domain-containing protein); CDV36_012433 (Uncharacterized protein); CDV36_011162 (MFS domain-containing protein); CDV36_010365 (Electron transfer flavoprotein-ubiquinone oxidoreductase); CDV36_006573 (ETF domain-containing protein); CDV36_004041 (Uncharacterized protein); CDV36_003554 (Uncharacterized protein); CDV36_001692 (Acyl-CoA_dh_2 domain-containing protein); CDV36_001008 (Uncharacterized protein); CDV36_001019 (Nitroalkane oxidase); CDV36_000757 (Carn_acyltransf domain-containing protein); CDV36_000467 (Uncharacterized protein); CDV36_000056 (Uncharacterized protein)
Mixed, incl. Electron transfer flavoprotein, alpha/beta-subunit, N-terminal, and Acyl-CoA dehydrogenase, conserved site: CDV36_016180 (Cytochrome b5 heme-binding domain-containing protein); CDV36_015761 (Uncharacterized protein); CDV36_015569 (Fungal_trans domain-containing protein); CDV36_013905 (ETF domain-containing protein); CDV36_012433 (Uncharacterized protein); CDV36_011162 (MFS domain-containing protein); CDV36_010365 (Electron transfer flavoprotein-ubiquinone oxidoreductase); CDV36_006573 (ETF domain-containing protein); CDV36_004041 (Uncharacterized protein); CDV36_003554 (Uncharacterized protein); CDV36_000056 (Uncharacterized protein)
Electron transfer flavoprotein, alpha/beta-subunit, N-terminal, and Acyl-CoA dehydrogenase, C-terminal domain: CDV36_015569 (Fungal_trans domain-containing protein); CDV36_013905 (ETF domain-containing protein); CDV36_010365 (Electron transfer flavoprotein-ubiquinone oxidoreductase); CDV36_006573 (ETF domain-containing protein); CDV36_004041 (Uncharacterized protein)
Ketone body metabolism, and Thiolase: CDV36_015717 (3-hydroxy-3-methylglutaryl coenzyme A synthase); CDV36_012007 (Uncharacterized protein); CDV36_011159 (Uncharacterized protein); CDV36_011156 (Succinyl-CoA:3-ketoacid-coenzyme A transferase); CDV36_008998 (Uncharacterized protein); CDV36_009101 (Uncharacterized protein); CDV36_007460 (Uncharacterized protein); CDV36_006379 (Uncharacterized protein); CDV36_005780 (Uncharacterized protein); CDV36_004039 (Pyruvate carboxyltransferase domain-containing protein); CDV36_003539 (3-hydroxy-3-methylglutaryl coenzyme A synthase); CDV36_002437 (Uncharacterized protein); CDV36_002154 (Uncharacterized protein); CDV36_001529 (Succinyl-CoA:3-ketoacid-coenzyme A transferase); CDV36_000792 (Pyruvate carboxyltransferase domain-containing protein); CDV36_000495 (Uncharacterized protein); CDV36_000343 (Succinyl-CoA:3-ketoacid-coenzyme A transferase)
hydroxymethylglutaryl-CoA synthase activity, and Thiolase: CDV36_015717 (3-hydroxy-3-methylglutaryl coenzyme A synthase); CDV36_011159 (Uncharacterized protein); CDV36_008998 (Uncharacterized protein); CDV36_003539 (3-hydroxy-3-methylglutaryl coenzyme A synthase); CDV36_002437 (Uncharacterized protein)
3-hydroxyacyl-CoA dehydrogenase, NAD binding domain, and Thiolase, conserved site: CDV36_012007 (Uncharacterized protein); CDV36_011156 (Succinyl-CoA:3-ketoacid-coenzyme A transferase); CDV36_007460 (Uncharacterized protein); CDV36_006379 (Uncharacterized protein); CDV36_002154 (Uncharacterized protein)
Mixed, incl. Beta-oxidation of pristanoyl-CoA, and Protein import into peroxisome matrix: CDV36_016578 (Uncharacterized protein); CDV36_015987 (Uncharacterized protein); CDV36_015720 (Pex14_N domain-containing protein); CDV36_014939 (Zn(2)-C6 fungal-type domain-containing protein); CDV36_014576 (Uncharacterized protein); CDV36_014534 (Uncharacterized protein); CDV36_014348 (SCP2 domain-containing protein); CDV36_014158 (Uncharacterized protein); CDV36_014182 (RING-type domain-containing protein); CDV36_013742 (Uncharacterized protein); CDV36_013472 (Uncharacterized protein); CDV36_012038 (Uncharacterized protein); CDV36_011340 (TPR_REGION domain-containing protein); CDV36_011066 (Peroxisomal hydratase-dehydrogenase-epimerase); CDV36_010415 (Uncharacterized protein); CDV36_009615 (MaoC-like domain-containing protein); CDV36_008879 (Uncharacterized protein); CDV36_008020 (Peroxisomal hydratase-dehydrogenase-epimerase); CDV36_007532 (MaoC-like domain-containing protein); CDV36_007398 (SH3 domain-containing protein); CDV36_006643 (Uncharacterized protein); CDV36_006233 (Uncharacterized protein); CDV36_005783 (Uncharacterized protein); CDV36_005772 (Pex2_Pex12 domain-containing protein); CDV36_005465 (Uncharacterized protein); CDV36_003546 (Uncharacterized protein); CDV36_003547 (Uncharacterized protein); CDV36_002462 (WD_REPEATS_REGION domain-containing protein); CDV36_000624 (Uncharacterized protein)
Mixed, incl. Protein import into peroxisome matrix, and (3R)-hydroxyacyl-CoA dehydrogenase (NAD) activity: CDV36_016578 (Uncharacterized protein); CDV36_015720 (Pex14_N domain-containing protein); CDV36_014534 (Uncharacterized protein); CDV36_014348 (SCP2 domain-containing protein); CDV36_014158 (Uncharacterized protein); CDV36_014182 (RING-type domain-containing protein); CDV36_012038 (Uncharacterized protein); CDV36_011340 (TPR_REGION domain-containing protein); CDV36_011066 (Peroxisomal hydratase-dehydrogenase-epimerase); CDV36_010415 (Uncharacterized protein); CDV36_009615 (MaoC-like domain-containing protein); CDV36_008879 (Uncharacterized protein); CDV36_007532 (MaoC-like domain-containing protein); CDV36_007398 (SH3 domain-containing protein); CDV36_006233 (Uncharacterized protein); CDV36_005783 (Uncharacterized protein); CDV36_005772 (Pex2_Pex12 domain-containing protein); CDV36_005465 (Uncharacterized protein); CDV36_003547 (Uncharacterized protein); CDV36_002462 (WD_REPEATS_REGION domain-containing protein); CDV36_000624 (Uncharacterized protein)
Mixed, incl. Protein import into peroxisome matrix, and delta(3)-delta(2)-enoyl-CoA isomerase activity: CDV36_016578 (Uncharacterized protein); CDV36_015720 (Pex14_N domain-containing protein); CDV36_014534 (Uncharacterized protein); CDV36_014348 (SCP2 domain-containing protein); CDV36_014158 (Uncharacterized protein); CDV36_014182 (RING-type domain-containing protein); CDV36_011340 (TPR_REGION domain-containing protein); CDV36_008879 (Uncharacterized protein); CDV36_007398 (SH3 domain-containing protein); CDV36_006233 (Uncharacterized protein); CDV36_005783 (Uncharacterized protein); CDV36_005772 (Pex2_Pex12 domain-containing protein); CDV36_005465 (Uncharacterized protein); CDV36_003547 (Uncharacterized protein); CDV36_002462 (WD_REPEATS_REGION domain-containing protein); CDV36_000624 (Uncharacterized protein)
Protein import into peroxisome matrix, and Myristoyltransferase activity: CDV36_015720 (Pex14_N domain-containing protein); CDV36_014158 (Uncharacterized protein); CDV36_014182 (RING-type domain-containing protein); CDV36_011340 (TPR_REGION domain-containing protein); CDV36_007398 (SH3 domain-containing protein); CDV36_006233 (Uncharacterized protein); CDV36_005783 (Uncharacterized protein); CDV36_005772 (Pex2_Pex12 domain-containing protein); CDV36_003547 (Uncharacterized protein); CDV36_000624 (Uncharacterized protein)
Protein import into peroxisome matrix, docking, and Myristoyltransferase activity: CDV36_015720 (Pex14_N domain-containing protein); CDV36_011340 (TPR_REGION domain-containing protein); CDV36_007398 (SH3 domain-containing protein); CDV36_003547 (Uncharacterized protein); CDV36_000624 (Uncharacterized protein)
Valine catabolic process, and Thymine metabolic process: CDV36_014706 (Uncharacterized protein); CDV36_012084 (Uncharacterized protein); CDV36_002155 (Zn(2)-C6 fungal-type domain-containing protein); CDV36_000523 (3-hydroxyisobutyryl-CoA hydrolase, mitochondrial); CDV36_000093 (Beta_helix domain-containing protein)
CoA-ligase activity, and Ferrichrome metabolic process: CDV36_014451 (Uncharacterized protein); CDV36_012267 (Uncharacterized protein); CDV36_007216 (Uncharacterized protein); CDV36_005741 (Aldedh domain-containing protein); CDV36_004993 (Uncharacterized protein); CDV36_001655 (Uncharacterized protein)
Mixed, incl. Carnitine transport, and Carnitine O-acyltransferase activity: CDV36_016376 (Uncharacterized protein); CDV36_012751 (Uncharacterized protein); CDV36_008009 (Uncharacterized protein); CDV36_006571 (Carn_acyltransf domain-containing protein); CDV36_001397 (Uncharacterized protein)
Mixed, incl. Domain of unknown function DUF6594, and Cis-regulatory region sequence-specific DNA binding: CDV36_016626 (Uncharacterized protein); CDV36_015619 (Uncharacterized protein); CDV36_014277 (Uncharacterized protein); CDV36_014410 (Uncharacterized protein); CDV36_014239 (Uncharacterized protein); CDV36_014274 (Fungal_trans domain-containing protein); CDV36_013916 (Uncharacterized protein); CDV36_013943 (Zn(2)-C6 fungal-type domain-containing protein); CDV36_012926 (Uncharacterized protein); CDV36_012774 (Uncharacterized protein); CDV36_012431 (Uncharacterized protein); CDV36_012079 (Zn(2)-C6 fungal-type domain-containing protein); CDV36_012078 (Fungal_trans domain-containing protein); CDV36_010718 (C3H1-type domain-containing protein); CDV36_010806 (Protein kinase domain-containing protein); CDV36_010436 (AAA_11 domain-containing protein); CDV36_010286 (BTB domain-containing protein); CDV36_009460 (Uncharacterized protein); CDV36_009459 (Uncharacterized protein); CDV36_008985 (Uncharacterized protein); CDV36_007616 (Uncharacterized protein); CDV36_007683 (Zn(2)-C6 fungal-type domain-containing protein); CDV36_006541 (Uncharacterized protein); CDV36_005120 (Protein kinase domain-containing protein); CDV36_004673 (Uncharacterized protein); CDV36_004465 (Uncharacterized protein); CDV36_004291 (Uncharacterized protein); CDV36_003723 (Uncharacterized protein); CDV36_003594 (Uncharacterized protein); CDV36_003400 (Uncharacterized protein); CDV36_002289 (Uncharacterized protein); CDV36_002127 (Fungal_trans domain-containing protein); CDV36_002105 (Uncharacterized protein); CDV36_000059 (Uncharacterized protein)
Ion transport domain, and Siderophore metabolic process: CDV36_015078 (Ion_trans domain-containing protein); CDV36_008948 (Uncharacterized protein); CDV36_008082 (APH domain-containing protein); CDV36_003376 (AlcB domain-containing protein); CDV36_002869 (Acyl-CoA_dh_M domain-containing protein)
DASH complex: CDV36_012285 (Uncharacterized protein); CDV36_008441 (Uncharacterized protein); CDV36_007982 (Uncharacterized protein); CDV36_003072 (Uncharacterized protein); CDV36_000779 (Uncharacterized protein)
Mostly uncharacterized, incl. Domain of unknown function DUF6594, and Cul8-RING ubiquitin ligase complex: CDV36_016626 (Uncharacterized protein); CDV36_014239 (Uncharacterized protein); CDV36_013943 (Zn(2)-C6 fungal-type domain-containing protein); CDV36_012774 (Uncharacterized protein); CDV36_012431 (Uncharacterized protein); CDV36_012079 (Zn(2)-C6 fungal-type domain-containing protein); CDV36_012078 (Fungal_trans domain-containing protein); CDV36_010806 (Protein kinase domain-containing protein); CDV36_010436 (AAA_11 domain-containing protein); CDV36_010286 (BTB domain-containing protein); CDV36_009460 (Uncharacterized protein); CDV36_009459 (Uncharacterized protein); CDV36_008985 (Uncharacterized protein); CDV36_007616 (Uncharacterized protein); CDV36_007683 (Zn(2)-C6 fungal-type domain-containing protein); CDV36_006541 (Uncharacterized protein); CDV36_005120 (Protein kinase domain-containing protein); CDV36_004465 (Uncharacterized protein); CDV36_004291 (Uncharacterized protein); CDV36_003723 (Uncharacterized protein); CDV36_003594 (Uncharacterized protein); CDV36_002289 (Uncharacterized protein); CDV36_002127 (Fungal_trans domain-containing protein); CDV36_002105 (Uncharacterized protein); CDV36_000059 (Uncharacterized protein)
CoA-transferase family III, and NADPH-dependent FMN reductase: CDV36_014864 (Minor allergen Alt a 7); CDV36_014418 (Uncharacterized protein); CDV36_013802 (Flavodoxin_2 domain-containing protein); CDV36_013474 (Uncharacterized protein); CDV36_012519 (Nitroreductase domain-containing protein); CDV36_011157 (Uncharacterized protein); CDV36_008244 (Uncharacterized protein); CDV36_007533 (Flavokinase domain-containing protein); CDV36_003895 (FMN_red domain-containing protein); CDV36_001252 (Uncharacterized protein)
NADPH-dependent FMN reductase, and Riboflavin kinase: CDV36_014864 (Minor allergen Alt a 7); CDV36_013802 (Flavodoxin_2 domain-containing protein); CDV36_012519 (Nitroreductase domain-containing protein); CDV36_007533 (Flavokinase domain-containing protein); CDV36_003895 (FMN_red domain-containing protein)
Mixed, incl. Domain of unknown function DUF6594, and Cul8-RING ubiquitin ligase complex: CDV36_016626 (Uncharacterized protein); CDV36_014239 (Uncharacterized protein); CDV36_012774 (Uncharacterized protein); CDV36_012431 (Uncharacterized protein); CDV36_012079 (Zn(2)-C6 fungal-type domain-containing protein); CDV36_012078 (Fungal_trans domain-containing protein); CDV36_010806 (Protein kinase domain-containing protein); CDV36_009460 (Uncharacterized protein); CDV36_009459 (Uncharacterized protein); CDV36_008985 (Uncharacterized protein); CDV36_007616 (Uncharacterized protein); CDV36_007683 (Zn(2)-C6 fungal-type domain-containing protein); CDV36_005120 (Protein kinase domain-containing protein); CDV36_004465 (Uncharacterized protein); CDV36_004291 (Uncharacterized protein); CDV36_003723 (Uncharacterized protein); CDV36_003594 (Uncharacterized protein); CDV36_002127 (Fungal_trans domain-containing protein); CDV36_000059 (Uncharacterized protein)
Mixed, incl. Domain of unknown function DUF6594, and Telomerase RNA binding: CDV36_012431 (Uncharacterized protein); CDV36_012079 (Zn(2)-C6 fungal-type domain-containing protein); CDV36_012078 (Fungal_trans domain-containing protein); CDV36_010806 (Protein kinase domain-containing protein); CDV36_009460 (Uncharacterized protein); CDV36_009459 (Uncharacterized protein); CDV36_007616 (Uncharacterized protein); CDV36_005120 (Protein kinase domain-containing protein); CDV36_004465 (Uncharacterized protein); CDV36_004291 (Uncharacterized protein); CDV36_003723 (Uncharacterized protein); CDV36_002127 (Fungal_trans domain-containing protein); CDV36_000059 (Uncharacterized protein)
Muscle contraction, and Oxidoreductase activity, acting on the aldehyde or oxo group of donors, NAD or NADP as acceptor: CDV36_016658 (FAA_hydrolase domain-containing protein); CDV36_016322 (FAA_hydrolase domain-containing protein); CDV36_015363 (HET domain-containing protein); CDV36_015068 (Zn(2)-C6 fungal-type domain-containing protein); CDV36_014525 (FAA_hydrolase domain-containing protein); CDV36_014528 (Zn(2)-C6 fungal-type domain-containing protein); CDV36_014317 (Uncharacterized protein); CDV36_013302 (Aldedh domain-containing protein); CDV36_012957 (FAA_hydrolase domain-containing protein); CDV36_013301 (Aldedh domain-containing protein); CDV36_012718 (FAA_hydrolase domain-containing protein); CDV36_012915 (Uncharacterized protein); CDV36_012047 (FAA_hydrolase domain-containing protein); CDV36_011674 (Fungal_trans domain-containing protein); CDV36_011540 (Aldedh domain-containing protein); CDV36_011177 (Uncharacterized protein); CDV36_010572 (Zn(2)-C6 fungal-type domain-containing protein); CDV36_010537 (Zn(2)-C6 fungal-type domain-containing protein); CDV36_010021 (Aldedh domain-containing protein); CDV36_009982 (Aldedh domain-containing protein); CDV36_009949 (Zn(2)-C6 fungal-type domain-containing protein); CDV36_009457 (AB hydrolase-1 domain-containing protein); CDV36_009422 (Aldedh domain-containing protein); CDV36_008927 (Zn(2)-C6 fungal-type domain-containing protein); CDV36_007177 (Uncharacterized protein); CDV36_007167 (EthD domain-containing protein); CDV36_006741 (Uncharacterized protein); CDV36_006729 (HET domain-containing protein); CDV36_007028 (AB hydrolase-1 domain-containing protein); CDV36_006614 (FAA_hydrolase domain-containing protein); CDV36_005601 (Uncharacterized protein); CDV36_005631 (Serine O-acetyltransferase); CDV36_005490 (Zn(2)-C6 fungal-type domain-containing protein); CDV36_005462 (Aldedh domain-containing protein); CDV36_005098 (Uncharacterized protein); CDV36_004761 (FAA_hydrolase domain-containing protein); CDV36_005097 (Zn(2)-C6 fungal-type domain-containing protein); CDV36_004457 (Uncharacterized protein); CDV36_004350 (FAA_hydrolase domain-containing protein); CDV36_003742 (Aldedh domain-containing protein); CDV36_003386 (Uncharacterized protein); CDV36_002824 (FAA_hydrolase domain-containing protein); CDV36_002831 (HET domain-containing protein); CDV36_002700 (FAA_hydrolase domain-containing protein); CDV36_002697 (Aldedh domain-containing protein); CDV36_002135 (Aldedh domain-containing protein); CDV36_001682 (Zn(2)-C6 fungal-type domain-containing protein); CDV36_001751 (Zn(2)-C6 fungal-type domain-containing protein); CDV36_001430 (Zn(2)-C6 fungal-type domain-containing protein); CDV36_001414 (FAA_hydrolase domain-containing protein); CDV36_001221 (AB hydrolase-1 domain-containing protein); CDV36_001220 (Uncharacterized protein); CDV36_000294 (AB hydrolase-1 domain-containing protein); CDV36_000040 (Uncharacterized protein); CDV36_000029 (FAA_hydrolase domain-containing protein); CDV36_000079 (FAA_hydrolase domain-containing protein); CDV36_000159 (Uncharacterized protein)
Mixed, incl. Fumarylacetoacetase-like, C-terminal, and Homoserine/serine acetyltransferase MetX-like: CDV36_015363 (HET domain-containing protein); CDV36_015068 (Zn(2)-C6 fungal-type domain-containing protein); CDV36_014525 (FAA_hydrolase domain-containing protein); CDV36_012957 (FAA_hydrolase domain-containing protein); CDV36_012718 (FAA_hydrolase domain-containing protein); CDV36_011674 (Fungal_trans domain-containing protein); CDV36_010572 (Zn(2)-C6 fungal-type domain-containing protein); CDV36_010537 (Zn(2)-C6 fungal-type domain-containing protein); CDV36_009457 (AB hydrolase-1 domain-containing protein); CDV36_008927 (Zn(2)-C6 fungal-type domain-containing protein); CDV36_007167 (EthD domain-containing protein); CDV36_006741 (Uncharacterized protein); CDV36_006729 (HET domain-containing protein); CDV36_007028 (AB hydrolase-1 domain-containing protein); CDV36_006614 (FAA_hydrolase domain-containing protein); CDV36_005601 (Uncharacterized protein); CDV36_005631 (Serine O-acetyltransferase); CDV36_004761 (FAA_hydrolase domain-containing protein); CDV36_003386 (Uncharacterized protein); CDV36_002824 (FAA_hydrolase domain-containing protein); CDV36_002831 (HET domain-containing protein); CDV36_002700 (FAA_hydrolase domain-containing protein); CDV36_001751 (Zn(2)-C6 fungal-type domain-containing protein); CDV36_001430 (Zn(2)-C6 fungal-type domain-containing protein); CDV36_001414 (FAA_hydrolase domain-containing protein); CDV36_001221 (AB hydrolase-1 domain-containing protein); CDV36_000294 (AB hydrolase-1 domain-containing protein); CDV36_000029 (FAA_hydrolase domain-containing protein); CDV36_000079 (FAA_hydrolase domain-containing protein)
